Organism: Companilactobacillus alimentarius DSM 20249, genome GCF_002849895.1 (Bacilli); 8 of 10 orthologous groups of one pathway present.

- PyrB, Asparta (COG0540; Hte carbamoyltransferase, catalytic subunit): LA20249_RS01905 (WP_057739340.1, 299 aa)
- AllB, Dihydroorotase (COG0044; EC 3.5.2.3): LA20249_RS01910 (WP_057739341.1, 427 aa)
- PyrD, Dihydroorotate dehydrogenase (COG0167; EC 1.3.5.2): LA20249_RS01925 (WP_057739344.1, 382 aa)
- PyrE, Orotate phosphoribosyltransferase (COG0461; EC 2.4.2.10): LA20249_RS01920 (WP_057739343.1, 211 aa)
- PyrF, Orotidine-5'-phosphate decarboxylase (COG0284; EC 4.1.1.23): LA20249_RS01915 (WP_057739342.1, 230 aa)
- Adk, Adenylate kinase (COG0563; EC 2.7.4.3): LA20249_RS10625 (WP_057738768.1, 217 aa)
- PyrH, Uridylate kinase (COG0528; EC 2.7.4.22): LA20249_RS03845 (WP_057740199.1, 243 aa)
- PyrG, CTP synthase (UTP-ammonia lyase) (COG0504; EC 6.3.4.2): LA20249_RS06290 (WP_057739157.1, 537 aa)
Not found in this genome: PyrC (COG0418), Ndk (COG0105)

Pathway or system: Pyrimidine biosynthesis.
